L-histidine degradation into L-glutamate in Acinetobacter tianfuensis

Class: Amino-acid degradation. Proteins placed by automatic annotation (unreviewed entries).

Sub-pathway: N-formimidoyl-L-glutamate from L-histidine
Step 2 of 3: urocanate hydratase (EC 4.2.1.49). Genes: hutU (D7V32_09125, A0A3A8E9B9)
  4-imidazolone-5-propanoate = trans-urocanate + H2O [RHEA:13101]
Step 3 of 3: imidazolonepropionase (EC 3.5.2.7). Genes: hutI (D7V32_09130, A0A3A8ECH5)
  4-imidazolone-5-propanoate + H2O = N-formimidoyl-L-glutamate [RHEA:23660]

Sub-pathway: L-glutamate from N-formimidoyl-L-glutamate (hydrolase route)
Step 1 of 1: formimidoylglutamase (EC 3.5.3.8). Genes: hutG (D7V32_09135, A0A3A8E8S4)
  N-formimidoyl-L-glutamate + H2O = formamide + L-glutamate [RHEA:22492]
